MapMan bin: Cell division > meiotic recombination > meiotic double strand break initiation > meiotic topoisomerase-VI complex > component a/SPO11
Species: Arabidopsis thaliana
Database: MapMan bin assignment (MapMan store resource 532)
Identifier: 13.3.2.1.1
Parent bin: Cell division > meiotic recombination > meiotic double strand break initiation > meiotic topoisomerase-VI complex

Genes assigned to this bin (2):
- ATSPO11-1 (Spo11/DNA topoisomerase VI, subunit A protein)
- SPO11-2 (sporulation 11-2)
